A KEGG organism pathway
Organism: Aquihabitans sp. G128 (Prokaryotes > Bacteria > Actinomycetota > Aquihabitans)
Projected from a reference pathway through KEGG orthologs, so not all of it need apply to this organism.

## Reactions
Lipid IVB => Deacyl-lipid IVB. Lipid IVB + H2O <=> Deacyl-lipid IVB + (R)-3-Hydroxymyristic acid (R12198, EC 3.1.1.-). Catalysed by lipid A 3-O-deacylase: KSP35_04380.
2,3,2'3'-Tetrakis(3-hydroxytetradecanoyl)-D-glucosaminyl-1,6-beta-D-glucosamine 1,4'-bisphosphate => Deacyl-lipid IVA. 2,3,2'3'-Tetrakis(3-hydroxytetradecanoyl)-D-glucosaminyl-1,6-beta-D-glucosamine 1,4'-bisphosphate + H2O <=> Deacyl-lipid IVA + (R)-3-Hydroxymyristic acid (R12199, EC 3.1.1.-). Catalysed by lipid A 3-O-deacylase: KSP35_04380.

Name of this pathway: Lipopolysaccharide biosynthesis - Aquihabitans sp. G128
KEGG pathway aqz00540
Class: Metabolism > Glycan biosynthesis and metabolism

Lipopolysaccharide (LPS) is the major component of the outer membrane of Gram-negative bacteria consisting of three domains: a hydrophobic anchor called lipid A, a non-repeating core oligosaccharide (OS) and a repetitive glycan polymer called O-antigen or O-polysaccharide (O-PS). The enzymes for the biosynthesis of lipid A are well conserved among Gram-negative bacterial species. The core OS connecting lipid A with O-antigen is divided into inner and outer parts. Five core types, K-12 and R1-R4, are identified in Escherichia coli, with the common inner part composed of Kdo (ketodeoxyoctulosonic acid) and Hep (heptose) residues and the outer part made of various sugar residues. O-antigen is the most variable part used for serotyping of pathogenic Escherichia coli, where about 170 types are known. All three domains are involved in toxicity, pathogenicity, antimicrobial resistance and other activities.
